# Photosynthesis > photophosphorylation > photosystem II > photosynthetic acclimation > thylakoid grana stacking > regulatory factor (CURT)

Organism: Physcomitrium patens
Source: MapMan bin assignment (PLAZA 5.0)

Genes assigned to this bin (9):
LOC112273657, LOC112276194, LOC112278543, LOC112279078, LOC112286070, LOC112288216, LOC112293897, Pp3c17_14680, Pp3c17_14681

Identifier: 1.1.1.5.4.2
Parent bin: Photosynthesis > photophosphorylation > photosystem II > photosynthetic acclimation > thylakoid grana stacking
